Carbohydrate-active enzymes of one genome, by CAZy family (locus or protein name [GenBank protein]).
Glycoside Hydrolases (GH) in 8 proteins; GlycosylTransferases (GT) in 14 proteins; Carbohydrate Esterases (CE) in 1 proteins; Carbohydrate-Binding Modules (CBM) in 2 proteins

GH1
  GWK74_01475 [QHU90192.1]
GH13
  GWK74_02635 [QHU90404.1]
GH15
  GWK74_02155 [QHU90320.1]
GH16
  GWK74_02600 [QHU90844.1]
GH37
  GWK74_02560 (TreF) [QHU90393.1]
GH57
  GWK74_02150 [QHU90319.1]
GHnc
  GWK74_03295 [QHU90527.1]
GT2
  GWK74_04845 [QHU90800.1]
  GWK74_04995 [QHU90825.1]
  GWK74_04935 [QHU90814.1]
GT2+GT2
  GWK74_04980 [QHU90823.1]
GT4
  GWK74_01895 [QHU90270.1]
  GWK74_01900 [QHU90271.1]
  GWK74_02145 [QHU90318.1]
  GWK74_04890 [QHU90807.1]
  GWK74_04895 [QHU90808.1]
GT28
  GWK74_01510 [QHU90199.1]
GT35
  GWK74_03820 (GlgP) (fragment) [QHU90618.1]
GT51
  GWK74_04090 [QHU90669.1]
  GWK74_03030 [QHU90479.1]
GT119
  GWK74_01505 [QHU90198.1]
CE4
  GWK74_04715 (fragment) [QHU90776.1]
CBM48+GH13
  GWK74_03665 [QHU90595.1]
CBM50+CBM50
  GWK74_03750 [QHU90609.1]

Together, these records describe Candidatus Saccharibacteria bacterium FS15P.